L-histidine biosynthesis in Gossypium trilobum

Class: Amino-acid biosynthesis. Proteins placed by automatic annotation (unreviewed entries).

Sub-pathway: L-histidine from 5-phospho-alpha-D-ribose 1-diphosphate
Step 1 of 9: ATP phosphoribosyltransferase (EC 2.4.2.17). Genes: Gotri_007261 (A0A7J9EG22)
  1-(5-phospho-beta-D-ribosyl)-ATP + diphosphate = 5-phospho-alpha-D-ribose 1-diphosphate + ATP [RHEA:18473]
Step 4 of 9: 1-(5-phosphoribosyl)-5-[(5-phosphoribosylamino)methylideneamino]imidazole-4-carboxamide isomerase (EC 5.3.1.16). Genes: Gotri_011557 (A0A7J9EU47)
  1-(5-phospho-beta-D-ribosyl)-5-[(5-phospho-beta-D-ribosylamino)methylideneamino]imidazole-4-carboxamide = 5-[(5-phospho-1-deoxy-D-ribulos-1-ylimino)methylamino]-1-(5-phospho-beta-D-ribosyl)imidazole-4-carboxamide [RHEA:15469]
Step 5 of 9: imidazole glycerol-phosphate synthase (EC 4.3.2.10); glutaminase (EC 3.5.1.2). Genes: Gotri_004574 (A0A7J9F5B0)
  5-[(5-phospho-1-deoxy-D-ribulos-1-ylimino)methylamino]-1-(5-phospho-beta-D-ribosyl)imidazole-4-carboxamide + L-glutamine = D-erythro-1-(imidazol-4-yl)glycerol 3-phosphate + 5-amino-1-(5-phospho-beta-D-ribosyl)imidazole-4-carboxamide + L-glutamate + H(+) [RHEA:24793]
  L-glutamine + H2O = L-glutamate + NH4(+) [RHEA:15889]
Step 6 of 9: imidazoleglycerol-phosphate dehydratase (EC 4.2.1.19). Genes: Gotri_000073 (A0A7J9FJY4)
  D-erythro-1-(imidazol-4-yl)glycerol 3-phosphate = 3-(imidazol-4-yl)-2-oxopropyl phosphate + H2O [RHEA:11040]
Step 8 of 9: histidinol-phosphatase (EC 3.1.3.15). Genes: Gotri_015471 (A0A7J9E092)
  L-histidinol phosphate + H2O = L-histidinol + phosphate [RHEA:14465]
